Vancomycin resistance - Rhodoferax mekongensis
KEGG pathway rmk01502
Organism: Rhodoferax mekongensis (Prokaryotes > Bacteria > Betaproteobacteria > Rhodoferax)
Genes are placed on KEGG's reference pathway by orthology. The organism may not use every step.
Class: Human Diseases > Drug resistance: antimicrobial

## Genes
* RAN89_05575: D-alanine--D-alanine ligase [K01921; EC 6.3.2.4]
* alr (RAN89_01885): (GenBank) alanine racemase [K01775; EC 5.1.1.1]
* murF (RAN89_05545): (GenBank) UDP-N-acetylmuramoyl-tripeptide--D-alanyl-D-alanine ligase [K01929; EC 6.3.2.10]
* mraY (RAN89_05550): (GenBank) phospho-N-acetylmuramoyl-pentapeptide-transferase [K01000; EC 2.7.8.13]
* RAN89_05565: UDP-N-acetylglucosamine--N-acetylmuramyl-(pentapeptide) pyrophosphoryl-undecaprenol N-acetylglucosamine transferase [K02563; EC 2.4.1.227]
